Reactions with no subsystem in unclassified Bacteroidales (metagenomic species pangenome msp_1273) (part 2 of 2)
Subsystem of Gut microbiome atlas model msp_1273, a genome-scale metabolic model of unclassified Bacteroidales (metagenomic species pangenome msp_1273). It holds 289 reactions.

145. 1-tetradecanoyl-sn-glycerol 3-phosphate O-acyltransferase (n-C14:0) (rxn08084), EC 2.3.1.51
   Myristoyl-ACP + 1-tetradecanoyl-sn-glycerol 3-phosphate → ACP + 1,2-ditetradecanoyl-sn-glycerol 3-phosphate  (cytosol)

146. 1-hexadecanoyl-sn-glycerol 3-phosphate O-acyltransferase (n-C16:0) (rxn08086), EC 2.3.1.51
   Palmitoyl-ACP + 1-hexadecanoyl-sn-glycerol 3-phosphate → ACP + 1,2-dihexadecanoyl-sn-glycerol 3-phosphate  (cytosol)

147. 1-hexadec-7-enoyl-sn-glycerol 3-phosphate O-acyltransferase (n-C16:1) (rxn08087), EC 2.3.1.51
   Hexadecenoyl-ACP + 1-hexadec-9-enoyl-sn-glycerol 3-phosphate → ACP + 1,2-dihexadec-9-enoyl-sn-glycerol 3-phosphate  (cytosol)

148. 1-octadecanoyl-sn-glycerol 3-phosphate O-acyltransferase (n-C18:0) (rxn08088), EC 2.3.1.51
   Octadecanoyl-ACP + 1-octadecanoyl-sn-glycerol 3-phosphate → ACP + 1,2-dioctadecanoyl-sn-glycerol 3-phosphate  (cytosol)

149. diacylglycerol kinase (n-C12:0) (rxn08294), EC 2.7.1.107
   ATP + 1,2-Diacyl-sn-glycerol didodecanoyl → ADP + 1,2-didodecanoyl-sn-glycerol 3-phosphate  (cytosol)

150. diacylglycerol kinase (n-C14:0) (rxn08295), EC 2.7.1.107
   ATP + 1,2-Diacyl-sn-glycerol ditetradecanoyl → ADP + 1,2-ditetradecanoyl-sn-glycerol 3-phosphate  (cytosol)

151. diacylglycerol kinase (n-C14:1) (rxn08296), EC 2.7.1.107
   ATP + 1,2-Diacyl-sn-glycerol ditetradec-7-enoyl → ADP + 1,2-ditetradec-7-enoyl-sn-glycerol 3-phosphate  (cytosol)

152. diacylglycerol kinase (n-C16:0) (rxn08297), EC 2.7.1.107
   ATP + 1,2-Diacyl-sn-glycerol dihexadecanoyl → ADP + 1,2-dihexadecanoyl-sn-glycerol 3-phosphate  (cytosol)

153. diacylglycerol kinase (n-C16:1) (rxn08298), EC 2.7.1.107
   ATP + 1,2-Diacyl-sn-glycerol dihexadec-9-enoyl → ADP + 1,2-dihexadec-9-enoyl-sn-glycerol 3-phosphate  (cytosol)

154. diacylglycerol kinase (n-C18:0) (rxn08299), EC 2.7.1.107
   ATP + 1,2-Diacyl-sn-glycerol dioctadecanoyl → ADP + 1,2-dioctadecanoyl-sn-glycerol 3-phosphate  (cytosol)

155. diacylglycerol kinase (n-C18:1) (rxn08300), EC 2.7.1.107
   ATP + 1,2-Diacyl-sn-glycerol dioctadec-11-enoyl → ADP + 1,2-dioctadec-11-enoyl-sn-glycerol 3-phosphate  (cytosol)

156. fatty-acid-CoA ligase (decanoate transport via vectoral Co-A coupling) (rxn08448), EC 6.2.1.3
   ATP + CoA + H+ + Decanoate → PPi + AMP + Decanoyl-CoA  (cytosol)

157. fatty-acid-CoA ligase (hexanoate transport via vectoral Co-A coupling) (rxn08456), EC 6.2.1.3
   ATP + CoA + H+ + Hexanoate → PPi + AMP + Hexanoyl-CoA  (cytosol)

158. fatty-acid-CoA ligase (octanoate transport via vectoral Co-A coupling) (rxn08457), EC 6.2.1.3
   ATP + CoA + H+ + octanoate → PPi + AMP + Octanoyl-CoA  (cytosol)

159. Glycerophosphodiester phosphodiesterase (Glycerophosphoserine) (rxn08668), EC 3.1.4.46
   H2O + Glycerophosphoserine → L-Serine + Glycerol-3-phosphate  (cytosol)

160. Phosphatidylserine syntase (n-C12:0) (rxn09205), EC 2.7.8.8
   L-Serine + CDP-1,2-didodecanoylglycerol → CMP + H+ + phosphatidylserine didodecanoyl  (cytosol)

161. Phosphatidylserine syntase (n-C14:0) (rxn09206), EC 2.7.8.8
   L-Serine + CDP-1,2-ditetradecanoylglycerol → CMP + H+ + phosphatidylserine ditetradecanoyl  (cytosol)

162. Phosphatidylserine syntase (n-C14:1) (rxn09207), EC 2.7.8.8
   L-Serine + CDP-1,2-ditetradec-7-enoylglycerol → CMP + H+ + phosphatidylserine ditetradec-7-enoyl  (cytosol)

163. Phosphatidylserine syntase (n-C16:0) (rxn09208), EC 2.7.8.8
   L-Serine + CDP-1,2-dihexadecanoylglycerol → CMP + H+ + phosphatidylserine dihexadecanoyl  (cytosol)

164. Phosphatidylserine syntase (n-C16:1) (rxn09209), EC 2.7.8.8
   L-Serine + CDP-1,2-dihexadec-9-enoylglycerol → CMP + H+ + phosphatidylserine dihexadec-9-enoyl  (cytosol)

165. Phosphatidylserine syntase (n-C18:0) (rxn09210), EC 2.7.8.8
   L-Serine + CDP-1,2-dioctadecanoylglycerol → CMP + H+ + phosphatidylserine dioctadecanoyl  (cytosol)

166. Phosphatidylserine syntase (n-C18:1) (rxn09211), EC 2.7.8.8
   L-Serine + CDP-1,2-dioctadec-11-enoylglycerol → CMP + H+ + phosphatidylserine dioctadec-11-enoyl  (cytosol)

167. Phosphatidylserine syntase (Ecoli) (rxn10111), EC 2.7.8.8
   L-Serine + CDP-diacylglycerol → CMP + phosphatidylserine (Ecoli)  (cytosol)

168. isoheptadecanoyl-CDPdiacylglycerol-serine O-phosphatidyltransferase (rxn10226), EC 2.7.8.8
   L-Serine + CDP-1,2-diisoheptadecanoylglycerol → CMP + H+ + Diisoheptadecanoylphosphatidylserine  (cytosol)

169. anteisoheptadecanoyl-CDPdiacylglycerol-serine O-phosphatidyltransferase (rxn10227), EC 2.7.8.8
   L-Serine + CDP-1,2-dianteisoheptadecanoylglycerol → CMP + H+ + Dianteisoheptadecanoylphosphatidylserine  (cytosol)

170. isotetradecanoyl-CDPdiacylglycerol-serine O-phosphatidyltransferase (rxn10228), EC 2.7.8.8
   L-Serine + CDP-1,2-diisotetradecanoylglycerol → CMP + H+ + Diisotetradecanoylphosphatidylserine  (cytosol)

171. isopentadecanoyl-CDPdiacylglycerol-serine O-phosphatidyltransferase (rxn10229), EC 2.7.8.8
   L-Serine + CDP-1,2-diisopentadecanoylglycerol → CMP + H+ + Diisopentadecanoylphosphatidylserine  (cytosol)

172. anteisopentadecanoyl-CDPdiacylglycerol-serine O-phosphatidyltransferase (rxn10230), EC 2.7.8.8
   L-Serine + CDP-1,2-dianteisopentadecanoylglycerol → CMP + H+ + Dianteisopentadecanoylphosphatidylserine  (cytosol)

173. isohexadecanoyl-CDPdiacylglycerol-serine O-phosphatidyltransferase (rxn10231), EC 2.7.8.8
   L-Serine + CDP-1,2-diisohexadecanoylglycerol → CMP + H+ + Diisohexadecanoylphosphatidylserine  (cytosol)

174. Lysophospholipase L1 (2-acylglycerophosphotidate, n-C12:0) (periplasm) (rxn08796), EC 3.1.1.5
   H2O + 1-dodecanoyl-sn-glycerol 3-phosphate → H+ + Glycerol-3-phosphate + ddca  (cytosol)

175. fatty-acid-CoA ligase (dodecanoate transport via vectoral Co-A coupling) (rxn08449), EC 6.2.1.3
   ATP + CoA + H+ + ddca → PPi + AMP + Lauroyl-CoA  (cytosol)

176. Lysophospholipase L1 (2-acylglycerophosphotidate, n-C14:0) (periplasm) (rxn08797), EC 3.1.1.5
   H2O + 1-tetradecanoyl-sn-glycerol 3-phosphate → H+ + Glycerol-3-phosphate + Myristic acid  (cytosol)

177. Lysophospholipase L1 (2-acylglycerophosphotidate, n-C14:1) (periplasm) (rxn08798), EC 3.1.1.5
   H2O + 1-tetradec-7-enoyl-sn-glycerol 3-phosphate → H+ + Glycerol-3-phosphate + tetradecenoate  (cytosol)

178. fatty-acid-CoA ligase (tetradecenoate transport via vectoral Co-A coupling) (rxn08451), EC 6.2.1.3
   ATP + CoA + H+ + tetradecenoate → PPi + AMP + Tetradecenoyl-CoA  (cytosol)

179. Lysophospholipase L1 (2-acylglycerophosphotidate, n-C16:0) (periplasm) (rxn08799), EC 3.1.1.5
   H2O + 1-hexadecanoyl-sn-glycerol 3-phosphate → H+ + Glycerol-3-phosphate + Palmitate  (cytosol)

180. Lysophospholipase L1 (2-acylglycerophosphotidate, n-C16:1) (periplasm) (rxn08800), EC 3.1.1.5
   H2O + 1-hexadec-9-enoyl-sn-glycerol 3-phosphate → H+ + Glycerol-3-phosphate + hexadecenoate  (cytosol)

181. fatty-acid-CoA ligase (hexadecenoate transport via vectoral Co-A coupling) (rxn08453), EC 6.2.1.3
   ATP + CoA + H+ + hexadecenoate → PPi + AMP + Hexadecenoyl-CoA  (cytosol)

182. Lysophospholipase L1 (2-acylglycerophosphotidate, n-C18:0) (periplasm) (rxn08801), EC 3.1.1.5
   H2O + 1-octadecanoyl-sn-glycerol 3-phosphate → H+ + Glycerol-3-phosphate + ocdca  (cytosol)

183. fatty-acid-CoA ligase (octadecanoate transport via vectoral Co-A coupling) (rxn08454), EC 6.2.1.3
   ATP + CoA + H+ + ocdca → PPi + AMP + strcoa  (cytosol)

184. stearoyl-1-acylglycerol-3-phosphate O-acyltransferase (rxn10213), EC 2.3.1.51
   strcoa + 1-octadecanoyl-sn-glycerol 3-phosphate → CoA + 1,2-dioctadecanoyl-sn-glycerol 3-phosphate  (cytosol)

185. Lysophospholipase L1 (2-acylglycerophosphotidate, n-C18:1) (periplasm) (rxn08802), EC 3.1.1.5
   H2O + 1-octadec-11-enoyl-sn-glycerol 3-phosphate → H+ + Glycerol-3-phosphate + octadecenoate  (cytosol)

186. fatty-acid-CoA ligase (octadecenoate transport via vectoral Co-A coupling) (rxn08455), EC 6.2.1.3
   ATP + CoA + H+ + octadecenoate → PPi + AMP + Octadecenoyl-CoA  (cytosol)

187. Lysophospholipase L1 (2-acylglycerophosphoethanolamine, n-C12:0) (periplasm) (rxn08803), EC 3.1.1.5
   H2O + 1-Acyl-sn-glycero-3-phosphoethanolamine dodecanoyl → H+ + Glycerophosphoethanolamine + ddca  (cytosol)

188. Lysophospholipase L1 (2-acylglycerophosphoethanolamine, n-C14:0) (periplasm) (rxn08804), EC 3.1.1.5
   H2O + 1-Acyl-sn-glycero-3-phosphoethanolamine tetradecanoyl → H+ + Glycerophosphoethanolamine + Myristic acid  (cytosol)

189. Lysophospholipase L1 (2-acylglycerophosphoethanolamine, n-C14:1) (periplasm) (rxn08805), EC 3.1.1.5
   H2O + 1-Acyl-sn-glycero-3-phosphoethanolamine tetradec-7-enoyl → H+ + Glycerophosphoethanolamine + tetradecenoate  (cytosol)

190. Lysophospholipase L1 (2-acylglycerophosphoethanolamine, n-C16:0) (periplasm) (rxn08806), EC 3.1.1.5
   H2O + 1-Acyl-sn-glycero-3-phosphoethanolamine hexadecanoyl → H+ + Palmitate + Glycerophosphoethanolamine  (cytosol)

191. Lysophospholipase L1 (2-acylglycerophosphoethanolamine, n-C16:1) (periplasm) (rxn08807), EC 3.1.1.5
   H2O + 1-Acyl-sn-glycero-3-phosphoethanolamine hexadec-9-enoyl → H+ + Glycerophosphoethanolamine + hexadecenoate  (cytosol)

192. Lysophospholipase L1 (2-acylglycerophosphoethanolamine, n-C18:0) (periplasm) (rxn08808), EC 3.1.1.5
   H2O + H+ + L-2-Lysophosphatidylethanolamine → Glycerophosphoethanolamine + ocdca  (cytosol)

193. Lysophospholipase L1 (2-acylglycerophosphoethanolamine, n-C18:1) (periplasm) (rxn08809), EC 3.1.1.5
   H2O + L-2-Lysophosphatidylethanolamine → H+ + Glycerophosphoethanolamine + octadecenoate  (cytosol)

194. Lysophospholipase L1 (2-acylglycerophosphoglycerol, n-C12:0) (periplasm) (rxn08810), EC 3.1.1.5
   H2O + 1-Acyl-sn-glycero-3-phosphoglycerol dodecanoyl → H+ + ddca + Glycerophosphoglycerol  (cytosol)

195. Glycerophosphodiester phosphodiesterase (Glycerophosphoglycerol) (rxn08669), EC 3.1.4.46
   H2O + Glycerophosphoglycerol → Glycerol-3-phosphate + Glycerol  (cytosol)

196. Lysophospholipase L1 (2-acylglycerophosphoglycerol, n-C14:0) (periplasm) (rxn08811), EC 3.1.1.5
   H2O + 1-Acyl-sn-glycero-3-phosphoglycerol tetradecanoyl → H+ + Glycerophosphoglycerol + Myristic acid  (cytosol)

197. Lysophospholipase L1 (2-acylglycerophosphoglycerol, n-C14:1) (periplasm) (rxn08812), EC 3.1.1.5
   H2O + 1-Acyl-sn-glycero-3-phosphoglycerol tetradec-7-enoyl → H+ + Glycerophosphoglycerol + tetradecenoate  (cytosol)

198. Lysophospholipase L1 (2-acylglycerophosphoglycerol, n-C16:0) (periplasm) (rxn08813), EC 3.1.1.5
   H2O + 1-Acyl-sn-glycero-3-phosphoglycerol hexadecanoyl → H+ + Palmitate + Glycerophosphoglycerol  (cytosol)

199. Lysophospholipase L1 (2-acylglycerophosphoglycerol, n-C16:1) (periplasm) (rxn08814), EC 3.1.1.5
   H2O + 1-Acyl-sn-glycero-3-phosphoglycerol hexadec-9-enoyl → H+ + Glycerophosphoglycerol + hexadecenoate  (cytosol)

200. Lysophospholipase L1 (2-acylglycerophosphoglycerol, n-C18:0) (periplasm) (rxn08815), EC 3.1.1.5
   H2O + 1-Acyl-sn-glycero-3-phosphoglycerol octadecanoyl → H+ + ocdca + Glycerophosphoglycerol  (cytosol)

201. Lysophospholipase L1 (2-acylglycerophosphoglycerol, n-C18:1) (periplasm) (rxn08816), EC 3.1.1.5
   H2O + 1-Acyl-sn-glycero-3-phosphoglycerol octadec-11-enoyl → H+ + Glycerophosphoglycerol + octadecenoate  (cytosol)

202. Lysophospholipase L2 (2-acylglycerophosphotidate, n-C12:0) (rxn08817), EC 3.1.1.5
   H2O + 2-dodecanoyl-sn-glycerol 3-phosphate → H+ + Glycerol-3-phosphate + ddca  (cytosol)

203. Lysophospholipase L2 (2-acylglycerophosphotidate, n-C14:0) (rxn08818), EC 3.1.1.5
   H2O + 2-tetradecanoyl-sn-glycerol 3-phosphate → H+ + Glycerol-3-phosphate + Myristic acid  (cytosol)

204. Lysophospholipase L2 (2-acylglycerophosphotidate, n-C14:1) (rxn08819), EC 3.1.1.5
   H2O + 2-tetradec-7-enoyl-sn-glycerol 3-phosphate → H+ + Glycerol-3-phosphate + tetradecenoate  (cytosol)

205. Lysophospholipase L2 (2-acylglycerophosphotidate, n-C16:0) (rxn08820), EC 3.1.1.5
   H2O + 2-hexadecanoyl-sn-glycerol 3-phosphate → H+ + Glycerol-3-phosphate + Palmitate  (cytosol)

206. Lysophospholipase L2 (2-acylglycerophosphotidate, n-C16:1) (rxn08821), EC 3.1.1.5
   H2O + 2-hexadec-9-enoyl-sn-glycerol 3-phosphate → H+ + Glycerol-3-phosphate + hexadecenoate  (cytosol)

207. Lysophospholipase L2 (2-acylglycerophosphotidate, n-C18:0) (rxn08822), EC 3.1.1.5
   H2O + 2-octadecanoyl-sn-glycerol 3-phosphate → H+ + Glycerol-3-phosphate + ocdca  (cytosol)

208. Lysophospholipase L2 (2-acylglycerophosphotidate, n-C18:1) (rxn08823), EC 3.1.1.5
   H2O + 2-octadec-11-enoyl-sn-glycerol 3-phosphate → H+ + Glycerol-3-phosphate + octadecenoate  (cytosol)

209. Lysophospholipase L2 (2-acylglycerophosphoethanolamine, n-C12:0) (rxn08838), EC 3.1.1.5
   H2O + 2-Acyl-sn-glycero-3-phosphoethanolamine dodecanoyl → H+ + Glycerophosphoethanolamine + ddca  (cytosol)

210. Lysophospholipase L2 (2-acylglycerophosphoethanolamine, n-C14:0) (rxn08839), EC 3.1.1.5
   H2O + 2-Acyl-sn-glycero-3-phosphoethanolamine tetradecanoyl → H+ + Glycerophosphoethanolamine + Myristic acid  (cytosol)

211. Lysophospholipase L2 (2-acylglycerophosphoethanolamine, n-C14:1) (rxn08840), EC 3.1.1.5
   H2O + 2-Acyl-sn-glycero-3-phosphoethanolamine tetradec-7-enoyl → H+ + Glycerophosphoethanolamine + tetradecenoate  (cytosol)

212. Lysophospholipase L2 (2-acylglycerophosphoethanolamine, n-C16:0) (rxn08841), EC 3.1.1.5
   H2O + 2-Acyl-sn-glycero-3-phosphoethanolamine (n-C16:0) → H+ + Palmitate + Glycerophosphoethanolamine  (cytosol)

213. Lysophospholipase L2 (2-acylglycerophosphoethanolamine, n-C16:1) (rxn08842), EC 3.1.1.5
   H2O + 2-Acyl-sn-glycero-3-phosphoethanolamine hexadec-9-enoyl → H+ + Glycerophosphoethanolamine + hexadecenoate  (cytosol)

214. Lysophospholipase L2 (2-acylglycerophosphoethanolamine, n-C18:0) (rxn08843), EC 3.1.1.5
   H2O + 2-Acyl-sn-glycero-3-phosphoethanolamine (n-C18:0) → H+ + Glycerophosphoethanolamine + ocdca  (cytosol)

215. Lysophospholipase L2 (2-acylglycerophosphoethanolamine, n-C18:1) (rxn08844), EC 3.1.1.5
   H2O + 2-Acyl-sn-glycero-3-phosphoethanolamine octadec-11-enoyl → H+ + Glycerophosphoethanolamine + octadecenoate  (cytosol)

216. Lysophospholipase L2 (2-acylglycerophosphoglycerol, n-C12:0) (rxn08845), EC 3.1.1.5
   H2O + 2-Acyl-sn-glycero-3-phosphoglycerol dodecanoyl → H+ + ddca + Glycerophosphoglycerol  (cytosol)

217. Lysophospholipase L2 (2-acylglycerophosphoglycerol, n-C14:0) (rxn08846), EC 3.1.1.5
   H2O + 2-Acyl-sn-glycero-3-phosphoglycerol tetradecanoyl → H+ + Glycerophosphoglycerol + Myristic acid  (cytosol)

218. Lysophospholipase L2 (2-acylglycerophosphoglycerol, n-C14:1) (rxn08847), EC 3.1.1.5
   H2O + 2-Acyl-sn-glycero-3-phosphoglycerol tetradec-7-enoyl → H+ + Glycerophosphoglycerol + tetradecenoate  (cytosol)

219. Lysophospholipase L2 (2-acylglycerophosphoglycerol, n-C16:0) (rxn08848), EC 3.1.1.5
   H2O + 2-Acyl-sn-glycero-3-phosphoglycerol hexadecanoyl → H+ + Palmitate + Glycerophosphoglycerol  (cytosol)

220. Lysophospholipase L2 (2-acylglycerophosphoglycerol, n-C16:1) (rxn08849), EC 3.1.1.5
   H2O + 2-Acyl-sn-glycero-3-phosphoglycerol hexadec-9-enoyl → H+ + Glycerophosphoglycerol + hexadecenoate  (cytosol)

221. Lysophospholipase L2 (2-acylglycerophosphoglycerol, n-C18:0) (rxn08850), EC 3.1.1.5
   H2O + 2-Acyl-sn-glycero-3-phosphoglycerol octadecanoyl → H+ + ocdca + Glycerophosphoglycerol  (cytosol)

222. Lysophospholipase L2 (2-acylglycerophosphoglycerol, n-C18:1) (rxn08851), EC 3.1.1.5
   H2O + 2-Acyl-sn-glycero-3-phosphoglycerol octadec-11-enoyl → H+ + Glycerophosphoglycerol + octadecenoate  (cytosol)

223. Lysyl-tRNA synthetase (rxn08857), EC 6.1.1.6
   ATP + L-Lysine + H+ + tRNA(Lys) → PPi + AMP + L-Lysine-tRNA (Lys)  (cytosol)

224. murein L,D-carboxypeptidase (murein5px4p) (periplasm) (rxn08926), EC 3.4.17.13
   H2O + two disacharide linked murein units, pentapeptide crosslinked tetrapeptide (A2pm->D-ala) (middle of chain) ⇌ Ala-Ala + two disacharide linked murein units, tripeptide crosslinked tetrapeptide (A2pm->D-ala) (middle of chain)  (cytosol)

225. murein L,D-carboxypeptidase (murein5p5p) (periplasm) (rxn08928), EC 3.4.17.13
   H2O + two linked disacharide pentapeptide murein units (uncrosslinked, middle of chain) ⇌ Ala-Ala + two linked disacharide pentapeptide and tripeptide murein units (uncrosslinked, middle of chain)  (cytosol)

226. 5'-nucleotidase (dIMP) (rxn09010), EC 3.1.3.5
   H2O + dIMP → Phosphate + H+ + Deoxyinosine  (cytosol)

227. UDP-N-acetyl-D-galactosamine pyrophosphohydrolase (periplasm) (rxn09340), EC 3.6.1.45
   H2O + UDP-N-acetyl-D-galactosamine → UMP + N-Acetyl-D-galactosamine 1-phosphate  (cytosol)

228. UDP-N-acetyl-D-glucosamine pyrophosphohydrolase (periplasm) (rxn09341), EC 3.6.1.45
   H2O + UDP-N-acetylglucosamine → UMP + N-Acetyl-D-glucosamine1-phosphate  (cytosol)

229. UDPgalactose pyrophosphohydrolase (rxn09348), EC 3.6.1.45
   H2O + UDP-galactose → UMP + D-Galactose 1-phosphate  (cytosol)

230. UDP-D-glucuronate pyrophosphohydrolase (periplasm) (rxn09355), EC 3.6.1.45
   H2O + UDPglucuronate → UMP + D-Glucuronate 1-phosphate  (cytosol)

231. 1,4-alpha-glucan branching enzyme (rxn09399), EC 2.4.1.18
   Amylose ⇌ Glycogen  (cytosol)

232. cpd00155 phosphorylase (rxn05740), EC 2.4.1.1
   Phosphate + H+ + Glycogen ⇌ Glucose-1-phosphate + glycogen(n-1)  (cytosol)

233. glycogen phosphorylase (rxn10363), EC 2.4.1.1
   Phosphate + H+ + branching glycogen ⇌ Glucose-1-phosphate + glycogen(n-1)branch  (cytosol)

234. glycogen synthase (ADPGlc) (rxn08615), EC 2.4.1.21
   ADPglucose + glycogen(n-1) ⇌ ADP + Glycogen  (cytosol)

235. 1,4-alpha-glucan branching enzyme (glycogen -> bglycogen) (rxn08605), EC 2.4.1.18
   Glycogen ⇌ branching glycogen  (cytosol)

236. glycogen synthase (UDPGlc) (rxn09398), EC 2.4.1.11
   UDP-glucose + glycogen(n-1) ⇌ UDP + Glycogen  (cytosol)

237. fatty-acid--CoA ligase (n-C26:0), peroxisomal (rxn09445), EC 6.2.1.3
   ATP + CoA + H+ + hexacosanoate → PPi + AMP + Hexacosanoyl-CoA  (cytosol)

238. fatty-acid--CoA ligase (n-C24:0), peroxisomal (rxn09446), EC 6.2.1.3
   ATP + CoA + H+ + tetracosanoate → PPi + AMP + Lignoceroyl-CoA  (cytosol)

239. fatty-acid--CoA ligase (octadecynoate) (rxn09447), EC 6.2.1.3
   ATP + CoA + H+ + octadecynoate → PPi + AMP + Octadecynoyl-CoA  (cytosol)

240. mevalonate kinase (ctp) (rxn09616), EC 2.7.1.36
   CTP + Mevalonic acid → CDP + 5-phosphomevalonate  (cytosol)

241. 4-amino-5-hydroxymethyl-2-methylpyrimidine synthetase (rxn09633)
   AIR → Phosphate + Glycolaldehyde + Toxopyrimidine  (cytosol)

242. alpha-amylase (rxn09952), EC 3.2.1.1
   Starch ⇌ Dextrin  (cytosol)

243. fatty-acid--CoA ligase (Iso-C16:1) (rxn10019), EC 6.2.1.3
   ATP + CoA + Fatty acid (Iso-C16:1) → PPi + AMP + Iso-C16:1 CoA  (cytosol)

244. fatty-acid--CoA ligase (anteiso-C17:1) (rxn10020), EC 6.2.1.3
   ATP + CoA + Fatty acid (Anteiso-C17:1) → PPi + AMP + Anteiso-C17:1 CoA  (cytosol)

245. fatty-acid--CoA ligase (Iso-C17:1) (rxn10021), EC 6.2.1.3
   ATP + CoA + Fatty acid (Iso-C17:1) → PPi + AMP + Iso-C17:1 CoA  (cytosol)

246. dCMP deaminase (CMP) (rxn10054), EC 3.5.4.12
   H2O + CMP + H+ → NH3 + UMP  (cytosol)

247. NAD kinase (GTP) (rxn10056), EC 2.7.1.23
   NAD + GTP → NADP + GDP  (cytosol)

248. NAD kinase (dGTP) (rxn10058), EC 2.7.1.23
   NAD + dGTP → NADP + dGDP  (cytosol)

249. rxn90002, EC 2.7.2.3
   H+ + 3-Phosphoglycerate + dGTP ⇌ 1,3-Bisphospho-D-glycerate + dGDP  (cytosol)

250. rxn90003, EC 2.7.2.3
   H+ + dATP + 3-Phosphoglycerate ⇌ dADP + 1,3-Bisphospho-D-glycerate  (cytosol)

251. NAD kinase (dTTP) (rxn10060), EC 2.7.1.23
   NAD + TTP → NADP + dTDP  (cytosol)

252. CDP-glycerol:poly(glycerophosphate) glycerophosphotransferase (rxn10192), EC 2.7.8.12
   45 CDPglycerol + N-Acetyl-beta-D-mannosaminyl-1,4-N-acetyl-D- glucosaminyldiphosphoundecaprenol → 45 CMP + Prenol-45n teichoic acid  (cytosol)

253. palmitoyl-1-acylglycerol-3-phosphate O-acyltransferase (rxn10211), EC 2.3.1.51
   Palmitoyl-CoA + 1-hexadecanoyl-sn-glycerol 3-phosphate → CoA + 1,2-dihexadecanoyl-sn-glycerol 3-phosphate  (cytosol)

254. myristoyl-1-acylglycerol-3-phosphate O-acyltransferase (rxn10212), EC 2.3.1.51
   Myristoyl-CoA + 1-tetradecanoyl-sn-glycerol 3-phosphate → CoA + 1,2-ditetradecanoyl-sn-glycerol 3-phosphate  (cytosol)

255. isoheptadecanoyl-Diacylglycerol kinase (rxn10253), EC 2.7.1.107
   ATP + 1,2-Diisoheptadecanoyl-sn-glycerol → ADP + 1,2-diisoheptadecanoyl-sn-glycerol 3-phosphate  (cytosol)

256. anteisoheptadecanoyl-Diacylglycerol kinase (rxn10254), EC 2.7.1.107
   ATP + 1,2-Dianteisoheptadecanoyl-sn-glycerol → ADP + 1,2-dianteisoheptadecanoyl-sn-glycerol 3-phosphate  (cytosol)

257. isotetradecanoyl-Diacylglycerol kinase (rxn10255), EC 2.7.1.107
   ATP + 1,2-Diisotetradecanoyl-sn-glycerol → ADP + 1,2-diisotetradecanoyl-sn-glycerol 3-phosphate  (cytosol)

258. isopentadecanoyl-Diacylglycerol kinase (rxn10256), EC 2.7.1.107
   ATP + 1,2-Diisopentadecanoyl-sn-glycerol → ADP + 1,2-diisopentadecanoyl-sn-glycerol 3-phosphate  (cytosol)

259. anteisopentadecanoyl-Diacylglycerol kinase (rxn10257), EC 2.7.1.107
   ATP + 1,2-Dianteisopentadecanoyl-sn-glycerol → ADP + 1,2-dianteisopentadecanoyl-sn-glycerol 3-phosphate  (cytosol)

260. isohexadecanoyl-Diacylglycerol kinase (rxn10258), EC 2.7.1.107
   ATP + 1,2-Diisohexadecanoyl-sn-glycerol → ADP + 1,2-diisohexadecanoyl-sn-glycerol 3-phosphate  (cytosol)

261. palmitoyl-lipoteichoic acid synthesis (n=24), linked, unsubstituted (rxn10289), EC 2.7.8.12
   24 CDPglycerol + Diglucosyl-1,2 dipalmitoylglycerol → 24 CMP + Palmitoyllipoteichoic acid (n=24), linked, unsubstituted  (cytosol)

262. myristoyl-lipoteichoic acid synthesis (n=24), linked, unsubstituted (rxn10290), EC 2.7.8.12
   24 CDPglycerol + Diglucosyl-1,2 dimyristoylglycerol → 24 CMP + Myristoyllipoteichoic acid (n=24), linked, unsubstituted  (cytosol)

263. stearoyl-lipoteichoic acid synthesis (n=24), linked, unsubstituted (rxn10291), EC 2.7.8.12
   24 CDPglycerol + Diglucosyl-1,2 distearoylglycerol → 24 CMP + Stearoyllipoteichoic acid (n=24), linked, unsubstituted  (cytosol)

264. isoheptadecanoyl-lipoteichoic acid synthesis (n=24), linked, unsubstituted (rxn10292), EC 2.7.8.12
   24 CDPglycerol + Diglucosyl-1,2 diisoheptadecanoylglycerol → 24 CMP + Isoheptadecanoyllipoteichoic acid (n=24), linked, unsubstituted  (cytosol)

265. anteisoheptadecanoyl-lipoteichoic acid synthesis (n=24), linked, unsubstituted (rxn10293), EC 2.7.8.12
   24 CDPglycerol + Diglucosyl-1,2 dianteisoheptadecanoylglycerol → 24 CMP + Anteisoheptadecanoyllipoteichoic acid (n=24), linked, unsubstituted  (cytosol)

266. isotetradecanoyl-lipoteichoic acid synthesis (n=24), linked, unsubstituted (rxn10294), EC 2.7.8.12
   24 CDPglycerol + Diglucosyl-1,2 diisotetradecanoylglycerol → 24 CMP + Isotetradecanoyllipoteichoic acid (n=24), linked, unsubstituted  (cytosol)

267. isopentadecanoyl-lipoteichoic acid synthesis (n=24), linked, unsubstituted (rxn10295), EC 2.7.8.12
   24 CDPglycerol + Diglucosyl-1,2 diisopentadecanoylglycerol → 24 CMP + Isopentadecanoyllipoteichoic acid (n=24), linked, unsubstituted  (cytosol)

268. anteisopentadecanoyl-lipoteichoic acid synthesis (n=24), linked, unsubstituted (rxn10296), EC 2.7.8.12
   24 CDPglycerol + Diglucosyl-1,2 dianteisopentadecanoylglycerol → 24 CMP + Anteisopentadecanoyllipoteichoic acid (n=24), linked, unsubstituted  (cytosol)

269. isohexadecanoyl-lipoteichoic acid synthesis (n=24), linked, unsubstituted (rxn10297), EC 2.7.8.12
   24 CDPglycerol + Diglucosyl-1,2 diisohexadecanoylglycerol → 24 CMP + Isohexadecanoyllipoteichoic acid (n=24), linked, unsubstituted  (cytosol)

270. fatty-acid--CoA ligase (Iso-C14:0) (rxn10404), EC 6.2.1.3
   ATP + CoA + H+ + fa1 → PPi + AMP + Iso-C14:0 CoA  (cytosol)

271. fatty-acid--CoA ligase (anteiso-C15:0) (rxn10405), EC 6.2.1.3
   ATP + CoA + H+ + fa4 → PPi + AMP + Anteiso-C15:0 CoA  (cytosol)

272. fatty-acid--CoA ligase (Iso-C15:0) (rxn10406), EC 6.2.1.3
   ATP + CoA + H+ + fa3 → PPi + AMP + Iso-C15:0 CoA  (cytosol)

273. fatty-acid--CoA ligase (Iso-C16:0) (rxn10407), EC 6.2.1.3
   ATP + CoA + H+ + fa6 → PPi + AMP + Iso-C16:0 CoA  (cytosol)

274. fatty-acid--CoA ligase (anteiso-C17:0) (rxn10408), EC 6.2.1.3
   ATP + CoA + H+ + fa12 → PPi + AMP + Anteiso-C17:0 CoA  (cytosol)

275. fatty-acid--CoA ligase (Iso-C17:0) (rxn10409), EC 6.2.1.3
   ATP + CoA + H+ + fa11 → PPi + AMP + Iso-C17:0 CoA  (cytosol)

276. S-Adenosyl-L-methionine:tRNA (guanine-N1-)-methyltransferase (rxn11548), EC 2.1.1.31
   S-Adenosyl-L-methionine + tRNA guanine → S-Adenosyl-homocysteine + H+ + tRNA containing N1-methylguanine  (cytosol)

277. 4-(phosphonooxy)threonine:NAD oxidoreductase (rxn11663), EC 1.1.1.262
   NAD + 4-(Phosphonooxy)-threonine ⇌ NADH + CO2 + 3-Amino-2-oxopropyl phosphate  (cytosol)

278. rxn11732, EC 1.1.1.95
   NADH + 2-Oxoglutarate + H+ → NAD + 2-Hydroxyglutarate  (cytosol)

279. ferrochelatase (rxn12218)
   Fe2+ + Protoporphyrin ⇌ Heme + 2 H+  (cytosol)

280. adenine phosphoribosyltransferase (rxn12778), EC 2.4.2.7
   PPi + AICAR ⇌ PRPP + C04051  (cytosol)

281. 3-Hydroxybutyryl-CoA-hydratase (rxn13420)
   H2O + Crotonyl-CoA ⇌ 3-Hydroxybutyryl-CoA  (cytosol)

282. 3-Hydroxybutyryl-CoA-reductase (rxn13421)
   NAD + 3-Hydroxybutyryl-CoA ⇌ NADH + H+ + Acetoacetyl-CoA  (cytosol)

283. ferredoxin-NADP reductase (rxn13705), EC 1.18.1.2
   NADP + H+ + ferrodoxin (reduced form 4:2) ⇌ NADPH + ferrodoxin (oxidized form 4:2)  (cytosol)

284. Peptidoglycan subunit synthesis (rxn13936)
   2 Undecaprenyl-diphospho-N-acetylmuramoyl--N-acetylglucosamine-L-ala-D-glu-meso-2-6-diaminopimeloyl-D-ala-D-ala → 2 H+ + 2 Bactoprenyl diphosphate + two linked disacharide pentapeptide murein units (uncrosslinked, middle of chain)  (cytosol)

285. ATP:N-acetyl-D-hexosamine 1-phosphotransferase (rxn14093), EC 2.7.1.162
   ATP + N-Acetyl-D-hexosamine ⇌ ADP + N-Acetyl-alpha-D-hexosamine 1-phosphate  (cytosol)

286. [enzyme]-S-sulfanylcysteine:tRNA-uridine sulfurtransferase(ATP-hydrolysing) (rxn14132), EC 2.8.1.4
   ATP + tRNA uridine + C15812 ⇌ PPi + AMP + C15811 + tRNA containing s2U  (cytosol)

287. flavodoxin reductase (NADPH) (rxn08519), EC 1.18.1.2
   NADPH + H+ + flavodoxin (oxidized) ⇌ NADP + flavodoxin (reduced)  (cytosol)

288. ribonucleoside-triphosphate reductase (ATP) (flavodoxin) (rxn09235)
   ATP + flavodoxin (reduced) ⇌ H2O + dATP + flavodoxin (oxidized)  (cytosol)

289. ribonucleoside-triphosphate reductase (CTP) (flavodoxin) (rxn09237)
   CTP + flavodoxin (reduced) ⇌ H2O + dCTP + flavodoxin (oxidized)  (cytosol)